MapMan bin: Protein modification > phosphorylation > protein serine/threonine phosphatase superfamily > PPM/PP2C Mn/Mg-dependent phosphatase families > clade D phosphatase
Species: Beta vulgaris
Database: MapMan bin assignment (PLAZA 5.0)
Identifier: 18.4.25.2.4
Parent bin: Protein modification > phosphorylation > protein serine/threonine phosphatase superfamily > PPM/PP2C Mn/Mg-dependent phosphatase families

Genes assigned to this bin (5):
EL10Ac9g21347, EL10Ac2g03518, EL10Ac7g17262, EL10Ac6g13328, EL10Ac8g19358
